Organism: Lolium perenne
Source: MapMan bin assignment (PLAZA 5.0)

Genes assigned to this bin (1):
- V3.Lp_chr3_0G22110

MapMan bin: Protein modification > lipidation > glycophosphatidylinositol (GPI) anchor addition > GPI transamidase complex > component PIG-S
Identifier: 18.3.4.2.2
Parent bin: Protein modification > lipidation > glycophosphatidylinositol (GPI) anchor addition > GPI transamidase complex
